RASGRP1
Organism: Homo sapiens
Evidence: text mining, prediction, high-throughput screens or automatic expansion of pathway diagrams; not curated as such by hand
Identifier: O95267
Protein name: RAS guanyl-releasing protein 1

Text-mined or predicted regulation:
- GFI1 (Zinc finger protein Gfi-1) induces transcription of RASGRP1 [ExTRI, GEREDB; PMID 20203268]
- Transcription factors without a cited paper, each regulates transcription of RASGRP1: CEBPB, EP300, MAX, MYC, RAD21, SMC3, TFAP2A [ENCODE-distal]; CTCF, E2F4, EGR1, ESR1, ETS1, FOXA1, GATA2, STAT1 [PAZAR, DoRothEA confidence D]; FOS, TFAP2C [ENCODE-distal, PAZAR, DoRothEA confidence D]; GATA3 [ARACNe-GTEx, PAZAR, DoRothEA confidence D]; NFKB2, RELB [HOCOMOCO, ReMap, DoRothEA confidence C]; STAT5B, ZNF207 [ReMap, DoRothEA confidence D]; TBX21 [ARACNe-GTEx, ReMap, DoRothEA confidence C]